A KEGG organism pathway
Organism: Augochlora pura (Eukaryotes > Animals > Insects > Hymenoptera)
The steps and any description are KEGG's general ones. This genome's genes are matched to them by orthology.
Only part of this genome's gene assignments is listed here.

Interactions and regulation (reference wiring, genes placed by orthology)
* Key: -> activation, -| inhibition, => induced expression, =| repressed expression, --- binding, -+- dissociation, ..> indirect effect, -/- lost interaction, ... state change.
* Aos -| Egfr
* Egfr -> Drk
* Sos --- Drk
* Ras85d --- Drk
* Ras85d -> Raf
* Raf phosphorylates Dsor1
* Dsor1 phosphorylates Rl
* Rl phosphorylates Pnt
* Rl -| Aop

Genes
* Aos (144478492): protein giant-lens (argos) [K02104]
* N (144474098): Notch 1 [K02599]
* Orb2 (144470526): cytoplasmic polyadenylation element-binding protein [K02602]
* Pnt (144470982): C-ets-1 [K02678]
* Sos (144477305): son of sevenless [K03099]
* Aop (144472361): ETS translocation variant 6/7 [K03211]
* Egfr (144473272): epidermal growth factor receptor [K04361; EC 2.7.10.1]
* Drk (144469152): growth factor receptor-bound protein 2 [K04364]
* Raf (144474231): B-Raf proto-oncogene serine/threonine-protein kinase [K04365; EC 2.7.11.1]
* Dsor1 (144471798): mitogen-activated protein kinase kinase 1 [K04368; EC 2.7.12.2]
* Rl (144473999): mitogen-activated protein kinase 1/3 [K04371; EC 2.7.11.24]
* Ras85d (144475594): GTPase KRas [K07827]

The pathway described above: Dorso-ventral axis formation - Augochlora pura
KEGG pathway apur04320
Class: Organismal Systems > Development and regeneration
